Organism: Erigeron canadensis
Source: MapMan bin assignment (PLAZA 5.0)

Genes assigned to this bin (1):
- ECA248G3722

MapMan bin: RNA processing > organelle machinery > RNA modification > C-to-U RNA editing > PPR-type RNA editing factor activities > RNA editing factor (OTP81)
Identifier: 16.11.3.3.4.48
Parent bin: RNA processing > organelle machinery > RNA modification > C-to-U RNA editing > PPR-type RNA editing factor activities
